A KEGG organism pathway
Organism: Mycoplasma phocae (Prokaryotes > Bacteria > Mycoplasmatota > Metamycoplasma)
The steps and any description are KEGG's general ones. This genome's genes are matched to them by orthology.

Reactions:
Chloroacetaldehyde => Chloroacetic acid. Chloroacetaldehyde + NAD+ + H2O <=> Chloroacetic acid + NADH + H+ (R05286, EC 1.2.1.3). Catalysed by aldehyde dehydrogenase (NAD+): DA803_01720.
trans-3-Chloroallyl aldehyde => trans-3-Chloroacrylic acid. trans-3-Chloroallyl aldehyde + H2O <=> trans-3-Chloroacrylic acid + 2 H+ (R05237, EC 1.2.1.3). Catalysed by aldehyde dehydrogenase (NAD+): DA803_01720.
cis-3-Chloroallyl aldehyde => cis-3-Chloroacrylic acid. cis-3-Chloroallyl aldehyde + H2O <=> cis-3-Chloroacrylic acid + 2 H+ (R05238, EC 1.2.1.3). Catalysed by aldehyde dehydrogenase (NAD+): DA803_01720.

This pathway is Chloroalkane and chloroalkene degradation - Mycoplasma phocae.
KEGG pathway mpho00625
Class: Metabolism > Xenobiotics biodegradation and metabolism
